A KEGG organism pathway
Organism: Pseudooceanicola algae (Prokaryotes > Bacteria > Alphaproteobacteria > Pseudooceanicola)
Genes are placed on KEGG's reference pathway by orthology. The organism may not use every step.

Reaction sequence 1 (genes listed for only part of it)
1. Acetyl-CoA => Pyruvate. Reaction R01196 or R10866. No gene is listed for this step.
2. Pyruvate => Phosphoenolpyruvate. ATP + Pyruvate + Orthophosphate <=> AMP + Phosphoenolpyruvate + Diphosphate (R00206, EC 2.7.9.1). Catalysed by pyruvate, orthophosphate dikinase: ppdK (PSAL_002700).
3. Phosphoenolpyruvate => Oxaloacetate. Reaction R00345. No gene is listed for this step.
* Alternative to steps 2-3: Pyruvate => Oxaloacetate. ATP + Pyruvate + HCO3- <=> ADP + Orthophosphate + Oxaloacetate (R00344, EC 6.4.1.1). Catalysed by pyruvate carboxylase: pycA (PSAL_004200).
4. Oxaloacetate => (S)-Malate. (S)-Malate + NAD+ <=> Oxaloacetate + NADH + H+ (R00342, EC 1.1.1.37). Catalysed by malate dehydrogenase: mdh_1 (PSAL_019050).
5. (S)-Malate <=> Fumarate. (S)-Malate <=> Fumarate + H2O (R01082, EC 4.2.1.2). Catalysed by fumarate hydratase, class II: fumC (PSAL_010260).
6. Fumarate <=> Succinate. Quinone + Succinate <=> Hydroquinone + Fumarate (R02164, EC 1.3.5.1). Catalysed by succinate dehydrogenase flavoprotein subunit: sdhA (PSAL_018970); succinate dehydrogenase iron-sulfur subunit: sdhB (PSAL_018960); succinate dehydrogenase cytochrome b subunit: PSAL_018990; succinate dehydrogenase membrane anchor subunit: PSAL_018980.
7. Succinate => Succinyl-CoA. ATP + Succinate + CoA <=> ADP + Orthophosphate + Succinyl-CoA (R00405, EC 6.2.1.5). Catalysed by succinyl-CoA synthetase alpha subunit: sucD (PSAL_019080); succinyl-CoA synthetase beta subunit: sucC (PSAL_019060).
8. Succinyl-CoA => 2-Oxoglutarate. Reaction R01197. No gene is listed for this step.
9. 2-Oxoglutarate => Isocitrate. Isocitrate + NADP+ <=> 2-Oxoglutarate + CO2 + NADPH + H+ (R00267, EC 1.1.1.42). Catalysed by isocitrate dehydrogenase: icd_1 (PSAL_007840), icd_2 (PSAL_020990).
10. Isocitrate => cis-Aconitate. Isocitrate <=> cis-Aconitate + H2O (R01900, EC 4.2.1.3). Catalysed by aconitate hydratase: acnA (PSAL_011940).
11. cis-Aconitate => Citrate. Citrate <=> cis-Aconitate + H2O (R01325, EC 4.2.1.3). Catalysed by aconitate hydratase: acnA.
12. Citrate => (3S)-Citryl-CoA. Reaction R01322. No gene is listed for this step.
13. (3S)-Citryl-CoA => Oxaloacetate + Acetyl-CoA. Reaction R00354. No gene is listed for this step.

Further reactions
* Acetyl-CoA => Malonyl-CoA. ATP + Acetyl-CoA + HCO3- <=> ADP + Orthophosphate + Malonyl-CoA (R00742, EC 6.4.1.2). Catalysed by acetyl-CoA carboxylase, biotin carboxylase subunit: accC (PSAL_002990); acetyl-CoA carboxylase carboxyl transferase subunit alpha: accA (PSAL_024110); acetyl-CoA carboxylase carboxyl transferase subunit beta: accD (PSAL_030400); acetyl-CoA carboxylase biotin carboxyl carrier protein: accB (PSAL_003000).
* (S)-Methylmalonyl-CoA => (R)-Methylmalonyl-CoA. (R)-Methylmalonyl-CoA <=> (S)-Methylmalonyl-CoA (R02765, EC 5.1.99.1). Catalysed by methylmalonyl-CoA/ethylmalonyl-CoA epimerase: epi (PSAL_033570).
* (R)-Methylmalonyl-CoA <=> Succinyl-CoA (R00833, EC 5.4.99.2). Catalysed by methylmalonyl-CoA mutase: mcm (PSAL_031710).
* L-Malyl-CoA <=> Acetyl-CoA + Glyoxylate (R00473, EC 4.1.3.24). Catalysed by malyl-CoA/(S)-citramalyl-CoA lyase: mcl1 (PSAL_024060).
* Propanoyl-CoA => L-erythro-3-Methylmalyl-CoA. Propanoyl-CoA + Glyoxylate <=> L-erythro-3-Methylmalyl-CoA (R00934, EC 4.1.3.24). Catalysed by malyl-CoA/(S)-citramalyl-CoA lyase: mcl1.
* L-erythro-3-Methylmalyl-CoA => 2-Methylfumaryl-CoA. L-erythro-3-Methylmalyl-CoA <=> 2-Methylfumaryl-CoA + H2O (R05076, EC 4.2.1.148). Catalysed by 2-methylfumaryl-CoA hydratase: mch (PSAL_019000).
* (3S)-Citramalyl-CoA <=> Acetyl-CoA + Pyruvate (R00237, EC 4.1.3.25). Catalysed by malyl-CoA/(S)-citramalyl-CoA lyase: mcl1.
* Acetoacetyl-CoA => Acetyl-CoA. 2 Acetyl-CoA <=> CoA + Acetoacetyl-CoA (R00238, EC 2.3.1.9). Catalysed by acetyl-CoA C-acetyltransferase: fadA (PSAL_016020), phaA (PSAL_019310), bktB (PSAL_028300).
* Formate + Tetrahydrofolate => 10-Formyltetrahydrofolate. Tetrahydrofolate + Formate + ATP <=> ADP + Orthophosphate + 10-Formyltetrahydrofolate (R00943, EC 6.3.4.3). Catalysed by formate--tetrahydrofolate ligase: fhs (PSAL_001410).
* 10-Formyltetrahydrofolate => 5,10-Methenyltetrahydrofolate. 5,10-Methenyltetrahydrofolate + H2O <=> 10-Formyltetrahydrofolate + H+ (R01655, EC 3.5.4.9). Catalysed by methylenetetrahydrofolate dehydrogenase (NADP+) / methenyltetrahydrofolate cyclohydrolase: folD (PSAL_026110).
* 5,10-Methenyltetrahydrofolate => 5,10-Methylenetetrahydrofolate. 5,10-Methylenetetrahydrofolate + NADP+ <=> 5,10-Methenyltetrahydrofolate + NADPH (R01220, EC 1.5.1.5). Catalysed by methylenetetrahydrofolate dehydrogenase (NADP+) / methenyltetrahydrofolate cyclohydrolase: folD.
* Acetyl phosphate <=> Acetate. ATP + Acetate <=> ADP + Acetyl phosphate (R00315, EC 2.7.2.1). Catalysed by acetate kinase: ackA (PSAL_014490).
* Acetate => Acetyl-CoA. ATP + Acetate + CoA <=> AMP + Diphosphate + Acetyl-CoA (R00235, EC 6.2.1.1). Catalysed by acetyl-CoA synthetase: acsA_1 (PSAL_003020).

The pathway described above: Carbon fixation pathways in prokaryotes - Pseudooceanicola algae
KEGG pathway palw00720
Class: Metabolism > Energy metabolism
